EMBL GEMs Desulfovibrio fructosivorans JJ, a genome-scale metabolic model of Desulfovibrio fructosivorans JJ: subsystems with one or two reactions
The model file names no subsystems; reactions are grouped by the subsystem or pathway that their identifiers have in BiGG, VMH, KEGG or MetaCyc, so a group may be only a fragment of its pathway.

1. Acetyl CoA C acyltransferase  decanoyl CoA, EC 2.3.1.16
   Acetyl-CoA + Decanoyl CoA <=> 3-Oxododecanoyl-CoA + CoA  (cytosol)
2. Acyl CoA dehydrogenase  decanoyl CoA, EC 1.1.1, 1.3.99.3
   NAD+ + Decanoyl CoA <=> Trans-Dec-2-enoyl-CoA + H+ + NADH  (cytosol)
Subsystem: Lipids

1. Phosphoacetylglucosamine mutase, EC 5.4.2.3
   N-Acetyl-D-glucosamine 6-phosphate <=> N-Acetyl-D-glucosamine 1-phosphate  (cytosol)
Subsystem: Aminosugars metabolism

1. Acetolactate decarboxylase, EC 4.1.1.5
   (S)-2-Acetolactate + H+ => CO2 + R Acetoin  (cytosol)
   Genes: WP_005995448.1
Subsystem: Carbohydrate Metabolism

1. ACP1 FMN, EC 3.1.3.2
   FMN + H2O => Phosphate + Riboflavin  (cytosol)
   Genes: WP_005996333.1
Subsystem: Riboflavin metabolism

1. Acetyl-CoA synthase (propionate), EC 6.2.1.17
   ATP + CoA + Propionate (n-C3:0) => AMP + Propanoyl-CoA + Diphosphate  (cytosol)
   Genes: WP_005992215.1 or WP_005995864.1
Subsystem: Propanoate metabolism

1. Adenosine kinase
   Adenosine + GTP => AMP + GDP + H+  (cytosol)
   Genes: WP_005992190.1
2. Adenosine kinase
   Adenosine + DGTP => AMP + DGDP + H+  (cytosol)
   Genes: WP_005992190.1
Subsystem: Purine synthesis

1. 4 amino 5 hydroxymethyl 2 methylpyrimidine synthetase
   5-amino-1-(5-phospho-D-ribosyl)imidazole + 2 H+ => 4-Amino-5-hydroxymethyl-2-methylpyrimidine + Glycolaldehyde + Phosphate  (cytosol)
   Genes: WP_005995120.1
2. Thiaminase, EC 3.5.99.2
   H2O + Thiamin => 4-Amino-5-hydroxymethyl-2-methylpyrimidine + 4-Methyl-5-(2-hydroxyethyl)-thiazole + H+  (cytosol)
Subsystem: Thiamine metabolism

1. Phosphoribosylaminoimidazole carboxylase, EC 4.1.1.21
   5-amino-1-(5-phospho-D-ribosyl)imidazole + CO2 <=> 5-amino-1-(5-phospho-D-ribosyl)imidazole-4-carboxylate + H+  (cytosol)
   Genes: WP_005993786.1
Subsystem: IMP Biosynthesis

1. Alcohol dehydrogenase  glycerol  NADP, EC 1.1.1.72
   D-Glyceraldehyde + H+ + NADPH => Glycerol + NADP+  (cytosol)
   Genes: WP_005995692.1
Subsystem: Glycerolipid metabolism

1. Aldehyde dehydrogenase (indole-3-acetaldehyde, NAD), EC 1.2.1.3
   H2O + NAD+ + Indole 3 acetaldehyde => 2 H+ + NADH + Indole 3 acetate  (cytosol)
2. Tryptophan transaminase, EC 2.6.1.27
   2-Oxoglutarate + L-Tryptophan <=> L-Glutamate + Indolepyruvate  (cytosol)
   Genes: WP_005993915.1 or WP_005995519.1 or WP_005996100.1
Subsystem: Tryptophan metabolism

1. S-adenosylmethione:2-demthylmenaquinone methyltransferase (menaquinone 8)
   2-Demethylmenaquinone 8 + S-Adenosyl-L-methionine + H+ => S-Adenosyl-L-homocysteine + Menaquinol 8  (cytosol)
   Genes: WP_005996079.1
Subsystem: Ubiquinone Biosynthesis

1. Aspartate 4-decarboxylase, EC 4.1.1.12
   L-Aspartate + H+ => L-Alanine + CO2  (cytosol)
   Genes: WP_005995690.1
Subsystem: Alanine, aspartate and glutamate metabolism

1. Betaine-aldehyde dehydrogenase, EC 1.2.1.8
   Betaine aldehyde + H2O + NAD+ => Glycine betaine + 2 H+ + NADH  (cytosol)
   Genes: WP_005992650.1
Subsystem: Glycine, serine and threonine metabolism

1. Betaine-aldehyde dehydrogenase, EC 1.2.1.8
   Betaine aldehyde + H2O + NADP+ => Glycine betaine + 2 H+ + NADPH  (cytosol)
   Genes: WP_005992650.1
Subsystem: Alternate Carbon and Nitrogen source, Amines and Polyamines Metabolism

1. Cellobiose phosphorylase, EC 2.4.1.20
   Phosphate + Cellobiose <=> D-Glucose 1-phosphate + D-Glucose  (cytosol)
   Genes: WP_043794265.1
Subsystem: Cellulose Metabolism

1. Choline dehydrogenase, EC 1.1.1.1
   Choline + NAD+ => Betaine aldehyde + H+ + NADH  (cytosol)
   Genes: WP_005992651.1 or WP_005994108.1
Subsystem: Other Amino Acid Metabolism

1. Choline dehydrogenase  FAD dependent, EC 1.1.99.1
   Choline + FAD => Betaine aldehyde + FADH2  (cytosol)
   Genes: WP_005991597.1
Subsystem: Other function

1. Dihydroneopterin aldolase
   Dihydroneopterin => Glycolaldehyde + 2 Amino 4 hydroxy 6 hydroxymethyl 7 8 dihydropteridine  (cytosol)
2. Dihydropteroate synthase
   4-Aminobenzoate + 2 Amino 4 hydroxy 6 hydroxymethyl 7 8 dihydropteridine => Dihydropteroate + H2O  (cytosol)
   Genes: WP_005994999.1
Subsystem: Folate biosynthesis

1. DHORD3, EC 1.3.3.1
   (S)-Dihydroorotate + Menaquinone 6 <=> Orotate + Menaquinol 6  (cytosol)
Subsystem: UTP/CTP de novo Synthesis

1. Fatty acid  CoA ligase  tetradecanoate
   ATP + CoA + Tetradecanoate (n-C14:0) => AMP + Diphosphate + Tetradecanoyl-CoA (n-C14:0CoA)  (cytosol)
   Genes: WP_005992218.1 or WP_005997116.1
Subsystem: Fatty Acid Degradation

1. D Fructose 1 phosphate D glyceraldehyde 3 phosphate lyase, EC 4.1.2.13
   D-Fructose 1-phosphate <=> Dihydroxyacetone phosphate + D-Glyceraldehyde  (cytosol)
   Genes: WP_005992486.1
2. Mannose 1 phosphate guanylyltransferase, EC 2.7.7.13
   GTP + H+ + D-Mannose 1-phosphate => GDP-D-mannose + Diphosphate  (cytosol)
   Genes: WP_005994174.1 or WP_005994234.1 or WP_005994496.1
Subsystem: Fructose and mannose metabolism

1. Formate Dehydrogenase(Ferredoxin dependent)
   CO2 + H+ + Ferredoxin (reduced form 4:2) => Formate + Ferredoxin (oxidized form 4:2)  (cytosol)
   Genes: WP_005995752.1 or WP_043795169.1
Subsystem: Wood Ljungadhl Pathway

1. Flavodoxin reductase (NADPH)
   2 Flavodoxin semi oxidized + NADPH => 2 Flavodoxin reduced + H+ + NADP+  (cytosol)
Subsystem: Iron uptake and metabolism

1. Beta-glucuronidase (tryptophanyl)
   H2O + Tryptophanyl-beta-D-glucuronide => D-Glucuronate + H+ + L-Tryptophan  (cytosol)
2. Glucuronosyltransferase (tryptophanyl)
   L-Tryptophan + UDP-D-glucuronate <=> UDP + Tryptophanyl-beta-D-glucuronide  (cytosol)
Subsystem: Galactose metabolism

1. 4-aminobutyrate/glutamate antiport
   4-Aminobutanoate [cytosol] + L-Glutamate [extracellular space] <=> L-Glutamate [cytosol] + 4-Aminobutanoate [extracellular space]
   Genes: WP_005993723.1
Subsystem: Putative Transporters

1. Glyoxalate carboligase, EC 4.1.1.47
   2 Glyoxylate + H+ => 2-Hydroxy-3-oxopropanoate + CO2  (cytosol)
   Genes: WP_005992861.1
2. Glycolate dehydrogenase (NAD), EC 1.1.1.79
   Glyoxylate + H+ + NADH => Glycolate + NAD+  (cytosol)
   Genes: WP_005993594.1
Subsystem: Glyoxylate Metabolism

1. Glycolate oxidase, EC 1.1.3.15
   Glycolate + O2 => Glyoxylate + Hydrogen peroxide  (cytosol)
   Genes: WP_005990103.1
Subsystem: Glyoxylate and dicarboxylate metabolism

1. Hydroxyacylglutathione hydrolase, EC 3.1.2.6
   H2O + (R)-S-Lactoylglutathione => Reduced glutathione + H+ + D-Lactate  (cytosol)
   Genes: WP_005995964.1 or WP_043794396.1
2. Methylglyoxal synthase, EC 4.2.3.3
   Dihydroxyacetone phosphate => Methylglyoxal + Phosphate  (cytosol)
   Genes: none (spontaneous)
Subsystem: Methylglyoxal Metabolism

1. Glyoxalase I; Ni-dependent, EC 4.4.1.5
   (R)-S-Lactoylglutathione <=> Reduced glutathione + Methylglyoxal  (cytosol)
Subsystem: Calvin cycle/Pentose phosphate pathway

1. HCO3 equilibration reaction, EC 4.2.1.1
   CO2 + H2O <=> H+ + Bicarbonate  (cytosol)
   Genes: WP_043794941.1 (can also be spontaneous)
Subsystem: Butanoate metabolism

1. HSDx, EC 1.1.1.3
   L-Homoserine + NAD+ <=> L-Aspartate 4-semialdehyde + H+ + NADH  (cytosol)
   Genes: WP_005992489.1
2. Threonine aldolase, EC 4.1.2.5
   L-Threonine => Acetaldehyde + Glycine  (cytosol)
   Genes: WP_005990819.1
Subsystem: Glycine, serine, alanine, and threonine metabolism

1. Potassium transport out via proton antiport
   Potassium [cytosol] + H+ [extracellular space] => H+ [cytosol] + Potassium [extracellular space]
   Genes: WP_005993879.1
Subsystem: Channel-type facilitator

1. Alpha glucosidase, EC 3.2.1.20
   H2O + Maltose => 2 D-Glucose  (cytosol)
   Genes: WP_005990553.1
Subsystem: Starch and sucrose metabolism

1. Methyl cis aconitase
   2-Methylcitrate <=> Methylisocitrate  (cytosol)
Subsystem: Carbohydrates and related molecules

1. NAPRTase, EC 2.4.2.11
   H+ + Nicotinate + 5-Phospho-alpha-D-ribose 1-diphosphate => Nicotinate D-ribonucleotide + Diphosphate  (cytosol)
   Genes: WP_005992214.1
Subsystem: Nicotinate and nicotinamide metabolism

1. Ammomnium proton dissociation
   H+ + Ammonia <=> Ammonium  (cytosol)
   Genes: none (spontaneous)
Subsystem: Other

1. Nucleoside-triphosphatase (ATP), EC 3.6.4.9
   ATP + H2O => ADP + H+ + Phosphate  (cytosol)
   Genes: WP_005991339.1 or WP_005993843.1
2. ATP maintenance requirement, EC 3.6.1.15, 3.6.1.3, 3.6.1.5
   ATP + H2O => ADP + H+ + Phosphate  (cytosol)
   Genes: none (spontaneous)
Subsystem: Biomass and maintenance functions

1. NTRARz
   Nitrate + Reduced thioredoxin => H2O + Nitrite + Oxidized thioredoxin  (cytosol)
   Genes: WP_005992938.1
Subsystem: Nitrite metabolism

1. Phenylacetic acid transport via outer membrane porin
   Phenylacetic acid [extracellular space] <=> Phenylacetic acid [periplasm]
   Genes: WP_005996939.1
Subsystem: Aromatic Acid Breakdown

1. 4'-Phosphopantothenate:L-cysteine ligase, EC 6.3.2.5
   D-4'-Phosphopantothenate + ATP + L-Cysteine => N-((R)-4-Phosphopantothenoyl)-L-cysteine + AMP + H+ + Diphosphate  (cytosol)
   Genes: WP_005992711.1
Subsystem: CoA Biosynthesis

1. Sucrose phosphate synthase, EC 2.4.1.14
   D-Fructose 6-phosphate + UDPglucose => H+ + Sucrose 6-phosphate + UDP  (cytosol)
   Genes: WP_005990031.1
2. Sucrose-phosphate phosphatase, EC 3.1.3.24
   H2O + Sucrose 6-phosphate => Phosphate + Sucrose  (cytosol)
   Genes: WP_005991761.1
Subsystem: Glycogen and sucrose metabolism

1. Succinyl-coA reductase (NADPH), EC 1.2.1.76
   H+ + NADPH + Succinyl-CoA <=> CoA + NADP+ + Succinic semialdehyde  (cytosol)
   Genes: WP_005997075.1
Subsystem: Oxidoreduction of electron transfer metabolites

1. Succinate dehydrogenase (periplasm)
   Succinate [cytosol] + Plastoquinone [periplasm] => Fumarate [cytosol] + Plastoquinol [periplasm]
Subsystem: Photosynthesis

1. DTDP-4-dehydrorhamnose reductase, EC 1.1.1.133
   DTDP-L-rhamnose + NADP+ <=> DTDP-4-dehydro-6-deoxy-L-mannose + H+ + NADPH  (cytosol)
   Genes: WP_005993438.1
Subsystem: Lipopolysaccharide biosynthesis

1. Hydrogen peroxide reductase (thioredoxin), EC 1.11.1.16
   Hydrogen peroxide + Reduced thioredoxin => 2 H2O + Oxidized thioredoxin  (cytosol)
   Genes: (WP_005990356.1 and WP_005995299.1) or (WP_005992813.1 and WP_005995299.1)
Subsystem: Cofactor and Prosthetic Group Metabolism

1. L-threonine transport via ABC system
   ATP [cytosol] + H2O [cytosol] + L-Threonine [extracellular space] => ADP [cytosol] + H+ [cytosol] + Phosphate [cytosol] + L-Threonine [cytosol]
   Genes: (WP_005992610.1 and WP_005992611.1 and WP_005992612.1 and WP_005993505.1 and WP_005995109.1) or (WP_005992996.1 and WP_005993000.1 and WP_005993002.1 and WP_005993504.1 and WP_005993510.1)
Subsystem: ATP-driven transport

1. UDP-N-acetyl-D-glucosamine 2-epimerase (Hydrolysis), EC 5.1.3.7
   H2O + UDP-N-acetyl-D-glucosamine => N-Acetyl-D-mannosamine + H+ + UDP  (cytosol)
   Genes: WP_005994152.1 or WP_005996030.1
Subsystem: Aminosugar metabolism

1. Urease, EC 3.5.1.5
   2 H+ + H2O + Urea => CO2 + 2 Ammonium  (cytosol)
   Genes: (WP_005991474.1 and WP_005991475.1 and WP_005991476.1) or (WP_005991471.1 and WP_005991472.1 and WP_005991473.1 and WP_005991474.1 and WP_005991475.1 and WP_005991476.1 and WP_005991477.1)
Subsystem: UREA CYCLE

1. Urea transport via ABC system (periplasm)
   ATP [cytosol] + H2O [cytosol] + Urea [periplasm] => ADP [cytosol] + H+ [cytosol] + Phosphate [cytosol] + Urea [cytosol]
   Genes: WP_005991479.1 and WP_005991482.1 and WP_005991483.1 and WP_005991485.1 and WP_005991486.1
Subsystem: Transport, ABC system